Organism: Pistacia vera

Inferred computationally, by protein orthology, from the curated rice pathway; names of forms and residue numbers follow that pathway's proteins.

Steps in order:

Step 1: S-methyl-L-methionine+L-homocysteine->L-methionine
Equation: LHCYS + SMM => L-Met
Location: cytosol
Catalysed by: homocysteine S-methyltransferase, S-adenosylmethionine-homocysteine S-methyltransferase activity (EC 2.1.1.10)
Where:
  LHCYS = L-homocysteine
  SMM = S-methyl-L-methionine zwitterion
  L-Met = L-methionine zwitterion
  homocysteine S-methyltransferase = any of EVM0029101, Homologues of homocysteine S-methyltransferase protein (LOC_OS12G41390.1)
  Homologues of homocysteine S-methyltransferase protein (LOC_OS12G41390.1) = any of LOC116122411, LOC116136644, LOC116111025
Follows, from another pathway: cystathionine beta-lyase
Leads to: step 2

Step 2: Methionine S-methyltransferase
Equation: L-Met + AdoMet => AdoHcy + SMM
Location: cytosol
Catalysed by: LOC116107076, methionine S-methyltransferase activity (EC 2.1.1.12)
Where:
  AdoMet = S-adenosyl-L-methionine zwitterion
  AdoHcy = S-adenosyl-L-homocysteine zwitterion
Leads to: step 1

Members (5): EVM0029101, LOC116107076, LOC116111025, LOC116122411, LOC116136644

Name of the pathway: S-methylmethionine cycle
Plant Reactome R-PVE-1119349; GO: S-methylmethionine cycle (GO:0033528)

Parent pathway: Amino acid metabolism